Organism: Aestuariispira insulae. Proteins placed by automatic annotation (unreviewed entries).

Member: aconitate hydratase (EC 4.2.1.3); 2-methylisocitrate dehydratase (EC 4.2.1.99). Genes: DFP90_11913 (A0A3D9H2N1)
  citrate = D-threo-isocitrate [RHEA:10336]
  (2S,3R)-3-hydroxybutane-1,2,3-tricarboxylate = 2-methyl-cis-aconitate + H2O [RHEA:17941]

Pathway: propanoate degradation (organic acid metabolism) in Aestuariispira insulae.
